# RNA processing > RNA modification > thiolation > CTU1-URM1 pathway > sulfur carrier protein (URM1)

Organism: Salvia bowleyana
Source: MapMan bin assignment (PLAZA 5.0)

Genes assigned to this bin (1):
- SalBow8G2260

Identifier: 16.5.5.1.2
Parent bin: RNA processing > RNA modification > thiolation > CTU1-URM1 pathway
